Proteasomal Pup-dependent pathway in Corynebacterium renale

Class: Protein degradation. Proteins placed by automatic annotation (unreviewed entries).

Other members. Genes: pafA (ATK06_1846, A0A2A9DQT6), ATK06_1845 (A0A2A9DRE3)
